EMBL GEMs Leptospira broomii serovar Hurstbridge str 5399: Polyprenyl Metabolism
Organism: Leptospira broomii serovar Hurstbridge str 5399
4 reactions and 1 gene.
The model file names no subsystems; reactions are grouped by the subsystem or pathway that their identifiers have in BiGG, VMH, KEGG or MetaCyc, so a group may be only a fragment of its pathway.

1. DCPDPS
   Farnesyl diphosphate + 7 Isopentenyl diphosphate -> 7 Diphosphate + (E,E,E,E,E,E,E,Z,Z) Decaprenyl diphosphate  (cytosol)

2. UDPDPS2
   Isopentenyl diphosphate + (E,E,E,E,E,E,E,Z,Z) Decaprenyl diphosphate -> Diphosphate + Undecaprenyl diphosphate  (cytosol)
   Genes: WP_010569245.1

3. Decaprenyl synthase (DPPS), EC 2.5.1.91
   Farnesyl diphosphate + 7 Isopentenyl diphosphate -> 7 Diphosphate + All trans Decaprenyl diphosphate  (cytosol)

4. Undecaprenyl-diphosphate synthase (UDPDPS)
   Isopentenyl diphosphate + All trans Decaprenyl diphosphate -> Diphosphate + Undecaprenyl diphosphate  (cytosol)
   Genes: WP_010569245.1